A KEGG organism pathway
Organism: Candidatus Vallotiella hemipterorum (Prokaryotes > Bacteria > Betaproteobacteria > Vallotiella)
The steps and any description are KEGG's general ones. This genome's genes are matched to them by orthology.

Reaction sequence 1:
1. L-Aspartate => 4-Phospho-L-aspartate. ATP + L-Aspartate <=> ADP + 4-Phospho-L-aspartate (R00480, EC 2.7.2.4). Catalysed by aspartate kinase: MYVALT_F_02650.
2. 4-Phospho-L-aspartate => L-Aspartate 4-semialdehyde. L-Aspartate 4-semialdehyde + Orthophosphate + NADP+ <=> 4-Phospho-L-aspartate + NADPH + H+ (R02291, EC 1.2.1.11). Catalysed by aspartate-semialdehyde dehydrogenase: asd (MYVALT_F_02090).
3. L-Aspartate 4-semialdehyde <=> L-Homoserine. L-Homoserine + NAD+ <=> L-Aspartate 4-semialdehyde + NADH + H+ (R01773, EC 1.1.1.3). Catalysed by homoserine dehydrogenase: hom (MYVALT_F_03440). Alternatively: L-Homoserine + NADP+ <=> L-Aspartate 4-semialdehyde + NADPH + H+ (R01775, EC 1.1.1.3). Catalysed by homoserine dehydrogenase: hom.
4. L-Homoserine => O-Phospho-L-homoserine. ATP + L-Homoserine <=> ADP + O-Phospho-L-homoserine (R01771, EC 2.7.1.39). Catalysed by homoserine kinase type II: thrB (MYVALT_C_00181).
5. O-Phospho-L-homoserine => L-Threonine. O-Phospho-L-homoserine + H2O <=> L-Threonine + Orthophosphate (R01466, EC 4.2.3.1). Catalysed by threonine synthase: thrC (MYVALT_F_03430).

Further reactions:
Glycine <=> L-Serine. 5,10-Methylenetetrahydrofolate + Glycine + H2O <=> Tetrahydrofolate + L-Serine (R00945, EC 2.1.2.1). Catalysed by glycine hydroxymethyltransferase: glyA1 (MYVALT_F_02210).
3-Phospho-D-glycerate <=> 3-Phosphonooxypyruvate. 3-Phospho-D-glycerate + NAD+ <=> 3-Phosphonooxypyruvate + NADH + H+ (R01513, EC 1.1.1.95). Catalysed by D-3-phosphoglycerate dehydrogenase / 2-oxoglutarate reductase: MYVALT_G_00400.
Dihydrolipoylprotein => Lipoylprotein. Dihydrolipoylprotein + NAD+ <=> Lipoylprotein + NADH + H+ (R03815, EC 1.8.1.4). Catalysed by dihydrolipoyl dehydrogenase: lpd (MYVALT_F_02300), odhL (MYVALT_F_03320).
L-Serine => Phosphatidylserine. CDP-diacylglycerol + L-Serine <=> CMP + Phosphatidylserine (R01800, EC 2.7.8.8). Catalysed by CDP-diacylglycerol---serine O-phosphatidyltransferase: MYVALT_F_01720.
L-Serine => L-Tryptophan. L-Serine + Indoleglycerol phosphate <=> L-Tryptophan + D-Glyceraldehyde 3-phosphate + H2O (R02722, EC 4.2.1.20). Catalysed by tryptophan synthase alpha chain: trpA (MYVALT_F_02130); tryptophan synthase beta chain: trpB (MYVALT_F_02120).
2-Phospho-D-glycerate <=> 3-Phospho-D-glycerate (R01518, EC 5.4.2.11). Catalysed by 2,3-bisphosphoglycerate-dependent phosphoglycerate mutase: gpmA (MYVALT_G_00950).

This pathway is Glycine, serine and threonine metabolism - Candidatus Vallotiella hemipterorum.
KEGG pathway vtr00260
Class: Metabolism > Amino acid metabolism

Serine is derived from 3-phospho-D-glycerate, an intermediate of glycolysis, and glycine is derived from serine. Threonine is an essential amino acid, which animals cannot synthesize. In bacteria and plants, threonine is derived from aspartate.

Modules complete in this genome:
Threonine biosynthesis, aspartate => homoserine => threonine (M00018)
